pyridoxal 5'-phosphate salvage I in Penicillium solitum
Subsystem of Psolitum (Penicillium-GEMs), a genome-scale metabolic model of Penicillium solitum. It holds 4 reactions and 2 genes.
The model file names no subsystems; reactions are grouped by the subsystem or pathway that their identifiers have in BiGG, VMH, KEGG or MetaCyc, so a group may be only a fragment of its pathway.

1. no name ENZRXN66-5973
   H2O + pyridoxamine 5'-phosphate + oxygen → ammonium + hydrogen peroxide + pyridoxal 5'-phosphate  (CCO-CYTOSOL)
   Genes: PENSP10T00000011937

2. no name ENZRXN-21436
   pyridoxal + ATP → H+ + ADP + pyridoxal 5'-phosphate  (CCO-CYTOSOL)
   Genes: PENSP10T00000001954

3. no name ENZRXN66-4653
   pyridoxine + ATP → H+ + pyridoxine 5'-phosphate + ADP  (CCO-CYTOSOL)
   Genes: PENSP10T00000001954

4. no name ENZRXN3O-1322
   oxygen + pyridoxine 5'-phosphate → pyridoxal 5'-phosphate + hydrogen peroxide  (CCO-CYTOSOL)
   Genes: PENSP10T00000011937